Organism: Helianthus annuus
Source: MapMan bin assignment (PLAZA 5.0)

Factor (4):
HanXRQChr02g0059051, HanXRQChr10g0279471, HanXRQChr07g0189521, HanXRQChr16g0498991

Kinase (3):
HanXRQChr04g0126001, HanXRQChr06g0178351, HanXRQChr12g0354371

Factor (2):
HanXRQChr08g0214551 HanXRQChr08g0225471

MapMan bin: External stimuli response > pathogen > effector-triggered immunity (ETI) network > RIN4-RPM1 immune signalling
Identifier: 26.9.2.2
Parent bin: External stimuli response > pathogen > effector-triggered immunity (ETI) network
Child terms with annotated genes: External stimuli response > pathogen > effector-triggered immunity (ETI) network > RIN4-RPM1 immune signalling > RPM1-interacting factor (RIN4) (4); External stimuli response > pathogen > effector-triggered immunity (ETI) network > RIN4-RPM1 immune signalling > RIN4-protein kinase (RIPK) (3); External stimuli response > pathogen > effector-triggered immunity (ETI) network > RIN4-RPM1 immune signalling > RIN4-regulatory factor (GCN4) (2)
